One subsystem of EMBL GEMs Tropicibacter multivorans CECT 7557, a genome-scale metabolic model of Tropicibacter multivorans CECT 7557: 4 reactions and 3 genes.
The model file names no subsystems; reactions are grouped by the subsystem or pathway that their identifiers have in BiGG, VMH, KEGG or MetaCyc, so a group may be only a fragment of its pathway.

- DAMP + DATP <-> 2 DADP in the cytosol. Adenylate kinase (d form), encoded by WP_058288922.1.
- CMP + CTP <-> 2 CDP in the cytosol. Adenylate kinase, encoded by WP_058289489.1.
- CTP + DCMP <-> CDP + DCDP in the cytosol. Adenylate kinase, encoded by WP_058289489.1.
- ATP + H+ + Sulfate -> Adenosine 5'-phosphosulfate + Diphosphate in the cytosol. Sulfate adenylyltransferase (EC 2.7.7.4), encoded by WP_058288896.1.

Subsystem: Nucleotides